Carbapenem biosynthesis - Brachyspira hampsonii
KEGG pathway bhp00332
Organism: Brachyspira hampsonii (Prokaryotes > Bacteria > Spirochaetota > Brachyspira)
Genes are placed on KEGG's reference pathway by orthology. The organism may not use every step.
Class: Metabolism > Biosynthesis of other secondary metabolites

Carbapenems are broad-spectrum beta-lactam antibiotics, which are often considered as the antibiotics of last resort. A naturally occurring carbapenem, thienamycin, was first discovered in Streptomyces cattleya. This diagram shows how a simple carbapenem, carbapenem-3-carboxylate, is synthesized from malonyl-CoA and pyrroline-5-carboxylate. For structurally complex carbapenems, such as thienamycin, olivanic acid, epi-thienamycin and carbapenems of the OA-6129 group, uncertainty remains about the mechanism and timing for the inversion of the C-5 carbapenam bridgehead, the desaturation of the C-2/C-3 bond and the attachment of the C-2 and C-6 side chains.

Reactions
  L-Glutamate => L-Glutamyl 5-phosphate. ATP + L-Glutamate <=> ADP + L-Glutamyl 5-phosphate (R00239, EC 2.7.2.11). Catalysed by glutamate 5-kinase: BHAMNSH16_12315.
  L-Glutamyl 5-phosphate => L-Glutamate 5-semialdehyde. L-Glutamate 5-semialdehyde + Orthophosphate + NADP+ <=> L-Glutamyl 5-phosphate + NADPH + H+ (R03313, EC 1.2.1.41). Catalysed by glutamate-5-semialdehyde dehydrogenase: BHAMNSH16_03400.
